Organism: Arabidopsis halleri
Source: AhalleriCyc enzyme list, placed on PMN pathways by enzyme name (computationally predicted pathway/genome database)

Reaction steps:
1. a long-chain fatty acid + coenzyme A + ATP => a long-chain fatty acyl-CoA + diphosphate + AMP (EC 6.2.1.3)
   enzyme: Very long-chain acyl-CoA synthetase, encoded by Ah49U00030, Ah6G30000, Ah6G36420, Ah3G19230, Ah2G29750, Ah7G17660, Ah3G01660, Ah4G37010, Ah4G37020, Ah3G32340, Ah1G47400, Ah5G17830, Ah2G02700

Genes (13): Ah49U00030, Ah6G30000, Ah6G36420, Ah3G19230, Ah2G29750, Ah7G17660, Ah3G01660, Ah4G37010, Ah4G37020, Ah3G32340, Ah1G47400, Ah5G17830, Ah2G02700

Pathway name: long-chain fatty acid activation

Identifier: PWY-5143
Synonyms: long-chain acyl-CoA synthetase pathway
Pathway class: Metabolite Activation; Fatty Acid and Lipid Biosynthesis
Evidence in the reference record: experimental

Summary (from the reference record of this pathway):
Acyl-CoA synthetases (ACS) are important in intracellular movements of fatty acids. Intracellular membranes are generally barriers of acyl-CoAs, thus fatty acid transport involves the generation of free fatty acids and subsequent activation to acyl-CoAs after crossing the membrane. Acyl-CoAs are substrates for the biosynthesis of seed storage lipids, membrane lipids, wax, cutin and suberin. In plant cells, ACS activity has been detected in plastids, oil bodies, peroxisomes, mitochondria, and the ER. The Arabidopsis genome has nine functional genes encoding acyl-CoA synthetase[PMID 12177484]. Genetic and biochemical evidence have sorted physiological roles for some of them. The plastidial LACS9 contributes to the activation of de novo synthesized fatty acids during their exporting from the chloroplast[PMID 12177483]. LACS6 and LACS7 are peroxisome-localized and are involved in fatty acids beta-oxidation (fatty acid β-oxidation II (peroxisome)) in the peroxisome[PMID 12366803]. LACS2 is required for cutin biosynthesis (cutin biosynthesis). LACS2 was shown to activate the cutin monomer 16-hydroxypalmitate[PMID 14973169]. The resulted 16-hydroxypalmitoyl-CoA is a substrate for the second hydroxylation to yield another cutin monomer 10,16-dihydroxypalmitate.
